Arginine and proline metabolism in Cryptobacterium curtum DSM 15641
Subsystem of AGORA2 Cryptobacterium curtum DSM 15641, a genome-scale metabolic model of Cryptobacterium curtum DSM 15641, version 2.01. It holds 10 reactions and 9 genes.

1. allophanate hydrolase, EC 3.5.1.54
   Allophanate + Water + 3 proton => 2 Carbon dioxide + 2 Ammonium  (cytosol)
   Genes: g.1643.peg.870 and g.1643.peg.503

2. Arginine deiminase, EC 3.5.3.6
   L-arginine + Water => L-citrulline + Ammonium  (cytosol)
   Genes: (g.1643.peg.510 or g.1643.peg.864) or (g.1643.peg.510 or g.1643.peg.864)

3. Carbamate kinase, EC 2.7.2.2
   ATP + Carbon dioxide + Ammonium <=> ADP + Carbamoyl phosphate + 2 proton  (cytosol)
   Genes: g.1643.peg.176

4. N-acetylornithine carbamoyltransferase, EC 2.1.3.9
   N(2)-acetyl-L-ornithine + Carbamoyl phosphate => N-Acetyl-L-citrulline + hydrogenphosphate  (cytosol)
   Genes: 469378.4.peg.345

5. L-Erythro-4-Hydroxyglutamate:2-Oxoglutarate Aminotransferase, EC 2.6.1.1
   2-Oxoglutarate + erythro-4-hydroxy-L-glutamate(1-) => 4-hydroxy-2-oxoglutarate(2-) + L-glutamate  (cytosol)
   Genes: g.1643.peg.642

6. gamma-glutamyl-gamma aminobutyric acid dehydrogenase, EC 1.2.1.-
   gamma-glutamyl-gamma-butyraldehyde + Water + Nicotinamide adenine dinucleotide phosphate <=> gamma-glutamyl-gamma aminobutyric acid + 2 proton + Nicotinamide adenine dinucleotide phosphate - reduced  (cytosol)
   Genes: g.1643.peg.829

7. Gamma-glutamyl-gamma aminobutyric acid dehydrogenase, NAD, EC 1.2.1.-
   gamma-glutamyl-gamma-butyraldehyde + Water + Nicotinamide adenine dinucleotide <=> gamma-glutamyl-gamma aminobutyric acid + 2 proton + Nicotinamide adenine dinucleotide - reduced  (cytosol)
   Genes: g.1643.peg.829

8. methylthioadenosine nucleosidase, EC 3.2.2.16
   5-Methylthioadenosine + Water => 5-Methylthio-D-ribose + Adenine  (cytosol)
   Genes: g.1643.peg.968 and g.1643.peg.968

9. ornithine transaminase, EC 2.6.1.13
   2-Oxoglutarate + Ornithine => L-Glutamate 5-semialdehyde + L-glutamate  (cytosol)

10. Succinylarginine dihydrolase, EC 2.6.1.69
   2 Water + 2 proton + N2-Succinyl-L-arginine => Carbon dioxide + 2 Ammonium + N2-Succinyl-L-ornithine  (cytosol)
   Genes: g.1643.peg.510 or g.1643.peg.864